Multi-process regulation > Rop-GTPase regulatory system > RopGEF guanine nucleotide exchange factor activities > exchange factor (PRONE)
Glycine max, MapMan bin assignment (PLAZA 5.0)

Identifier: 27.4.3.1
Parent bin: Multi-process regulation > Rop-GTPase regulatory system > RopGEF guanine nucleotide exchange factor activities

Genes assigned to this bin (24):
- LOC100792294 (rop guanine nucleotide exchange factor 7)
- LOC100785956 (rop guanine nucleotide exchange factor 3)
- LOC100778231 (rho guanine nucleotide exchange factor 8)
- LOC100787455 (rho guanine nucleotide exchange factor 8)
- LOC100777496 (rop guanine nucleotide exchange factor 12)
- LOC100782311 (rop guanine nucleotide exchange factor 5)
- LOC100812078 (rop guanine nucleotide exchange factor 12)
- LOC100811579 (rop guanine nucleotide exchange factor 3)
- Glyma.07G073200
- LOC112998793 (rop guanine nucleotide exchange factor 12)
- LOC100819455 (rop guanine nucleotide exchange factor 1)
- LOC100814278 (rop guanine nucleotide exchange factor 5)
- LOC100777675 (rop guanine nucleotide exchange factor 14)
- LOC100788452 (rop guanine nucleotide exchange factor 7)
- LOC100781787 (rop guanine nucleotide exchange factor 12)
- LOC100778067 (rop guanine nucleotide exchange factor 14)
- LOC100806086 (rop guanine nucleotide exchange factor 3)
- LOC100780972 (rop guanine nucleotide exchange factor 5)
- LOC100796692 (rop guanine nucleotide exchange factor 5)
- LOC100789706 (rop guanine nucleotide exchange factor 1)
- LOC100800673 (rop guanine nucleotide exchange factor 7)
- Glyma.01G105900
- LOC100818685 (rop guanine nucleotide exchange factor 14)
- LOC100779636 (rop guanine nucleotide exchange factor 14)
